Lipoprotein biosynthesis (diacylglyceryl transfer) in Iocasia frigidifontis

Class: Protein modification. Proteins placed by automatic annotation (unreviewed entries).

Member: phosphatidylglycerol--prolipoprotein diacylglyceryl transferase (EC 2.5.1.145). Genes: lgt (GM661_09225, A0A8A7KDG7)
  L-cysteinyl-[prolipoprotein] + a 1,2-diacyl-sn-glycero-3-phospho-(1'-sn-glycerol) = an S-1,2-diacyl-sn-glyceryl-L-cysteinyl-[prolipoprotein] + sn-glycerol 1-phosphate + H(+) [RHEA:56712]
